Gut microbiome atlas model msp_1172: Reactions with no subsystem (part 1 of 2)
Organism: unclassified Christensenellaceae-Catabacteriaceae (metagenomic species pangenome msp_1172)
357 reactions.

- 2 Melitose <=> Sucrose + 1F-alpha-D-Galactosylraffinose in the cytosol. Raffinose:raffinose alpha-D-galactosyltransferase (EC 2.4.1.166), no gene assigned.
- NADH + H+ + CoA-disulfide => NAD + 2 CoA in the cytosol. CoA:NAD+ oxidoreductase (EC 1.8.1.14), no gene assigned.
- Phosphate + PPi => H2O + Triphosphate in the cytosol. Triphosphate phosphohydrolase (EC 3.6.1.25, 3.6.1.1), no gene assigned.
- ADP + H+ + Triphosphate => ATP + PPi in the cytosol. ATP:polyphosphate phosphotransferase (EC 2.7.4.1), no gene assigned.
- AMP + H+ + Triphosphate <=> ADP + PPi in the cytosol. adenylate kinase (Inorganic triphosphate) (EC 2.7.4.3), no gene assigned.
- H2O + P1,P2-Bis(5'-adenosyl) triphosphate <=> ADP + AMP in the cytosol. (S)-Lactate adenylohydrolase (EC 3.6.1.29), no gene assigned.
- H2O + Adenosine 3-5-bisphosphate => Phosphate + AMP + H+ in the cytosol. Adenosine 3',5'-bisphosphate 3'(2')-phosphohydrolase (EC 3.1.3.7), no gene assigned.
- NH3 + S-Inosyl-L-homocysteine => H2O + S-Adenosyl-homocysteine + H+ in the cytosol. S-Adenosyl-L-homocysteine aminohydrolase (EC 3.5.4.28), no gene assigned.
- 2 S-Adenosyl-L-methionine + UroporphyrinogenIII <=> 2 S-Adenosyl-homocysteine + 4 H+ + Sirohydrochlorin in the cytosol. uroporphyrinogen methyltransferase (EC 2.1.1.107), no gene assigned.
- Fe2+ + Sirohydrochlorin <=> 2 H+ + Siroheme in the cytosol. sirohydrochlorin ferrochelatase, no gene assigned.
- 54.613 H2O + 59.98 ATP + 0.001787 NAD + 4.5e-05 NADH + 0.000335 NADPH + 0.000112 NADP + 0.000168 CoA + 0.01128 NH3 + 0.000223 FAD + 0.000223 Pyridoxal phosphate + 0.000223 S-Adenosyl-L-methionine + 0.000279 Acetyl-CoA + 0.2557 L-Glutamate + 0.000223 Heme + 0.003008 Mn2+ + 0.5953 Glycine + 0.003008 Zn2+ + 0.4991 L-Alanine + 0.2091 GTP + 0.3334 L-Lysine + 0.2342 L-Aspartate + 0.000223 GSH + 0.00376 Sulfate + 0.2874 L-Arginine + 0.1298 CTP + 0.2557 L-Glutamine + 0.2097 L-Serine + 0.000223 TPP + 0.003008 Cu2+ + 0.1493 L-Methionine + 0.1401 UTP + 0.004512 Ca2+ + 0.05523 L-Tryptophan + 0.18 L-Phenylalanine + 0.134 L-Tyrosine + 3.1e-05 Malonyl-CoA + 9.8e-05 Succinyl-CoA + 0.08899 L-Cysteine + 0.000223 Tetrahydrofolate + 0.004512 Cl- + 0.4378 L-Leucine + 0.02481 dATP + 0.03327 Putrescine + 0.0921 L-Histidine + 0.000223 5-10-Methylenetetrahydrofolate + 0.2148 L-Proline + 0.2342 L-Asparagine + 0.003008 Co2+ + 0.4119 L-Valine + 0.2465 L-Threonine + 0.000223 10-Formyltetrahydrofolate + 0.000223 Chorismate + 0.000223 Riboflavin + 0.02561 dGTP + 0.007519 Mg + 0.006744 Spermidine + 0.2823 L-Isoleucine + 0.000223 5-Methyltetrahydrofolate + 0.02561 dCTP + 0.02481 TTP + 0.000223 Siroheme + 5.5e-05 Bactoprenyl diphosphate + 0.006767 Fe2+ + 0.006767 fe3 + 0.001345 two linked disacharide tripeptide murein units (uncrosslinked, middle of chain) + 0.000605 two disacharide linked murein units, tripeptide crosslinked tetrapeptide (A2pm->D-ala) (middle of chain) + 0.005381 two linked disacharide tetrapeptide murein units (uncrosslinked, middle of chain) + 0.005448 two disacharide linked murein units, tetrapeptide corsslinked tetrapeptide (A2pm->D-ala) (middle of chain) + 0.000673 three disacharide linked murein units (tetrapeptide crosslinked tetrapeptide (A2pm->D-ala) & tetrapeptide corsslinked tetrapeptide (A2pm->D-ala)) (middle of chain) => 59.81 ADP + 58.8062 Phosphate + 0.7498 PPi + 59.81 H+ + Biomass in the cytosol. Biomass_Bacteria, no gene assigned.
- H2O + H+ + 2,3-Diaminopropionate => 2 NH3 + Pyruvate in the cytosol. 2,3-Diaminopropionate ammonia-lyase (EC 4.3.1.15), no gene assigned.
- H2O + Cystathionine <=> NH3 + Pyruvate + Homocysteine in the cytosol. Cystathionine L-homocysteine-lyase (deaminating) (EC 4.4.1.8), no gene assigned.
- TPP + ALCTT <=> Pyruvate + 2-Hydroxyethyl-ThPP in the cytosol. 2-Acetolactate pyruvate-lyase (carboxylating) (EC 2.2.1.6), no gene assigned.
- CoA + Pyruvate + FMN + H+ => CO2 + Acetyl-CoA + FMNH2 in the cytosol. PDH2 (EC 1.2.7.1), no gene assigned.
- Acetyl-CoA + Carboxybiotin-carboxyl-carrier protein => Malonyl-CoA + Holo-[carboxylase] in the cytosol. Acetyl-CoA:carbon-dioxide ligase (ADP-forming) (EC 6.4.1.2), no gene assigned.
- Acetyl-CoA + 2-Oxoglutarate => CoA + H+ + trans-homoaconitate in the cytosol. alpha-ketoglutarate:CoA ligase (EC 4.1.3.-), no gene assigned.
- Acetyl-CoA + Phosphinothricin <=> CoA + N-Acetylphinothricin in the cytosol. acetyl-CoA:phosphinothricin N-acetyltransferase (EC 2.3.1.183), no gene assigned.
- 5-10-Methylenetetrahydrofolate + dUMP + FMNH2 <=> FMN + Tetrahydrofolate + dTMP in the cytosol. TMDSf (EC 2.1.1.45), no gene assigned.
- Tetrahydrofolate + S-aminomethyldihydrolipoamide <=> NH3 + 5-10-Methylenetetrahydrofolate + Dihydrolipoamide in the cytosol. glycine-cleavage system (lipoamide) irreversible, mitochondrial (EC 2.1.2.10), no gene assigned.
- 5-10-Methylenetetrahydrofolate + FADH2 <=> FAD + 5-Methyltetrahydrofolate in the cytosol. 5-Methyltetrahyfrofolate:(acceptor) oxidoreductase (EC 1.5.1.20, 1.7.99.5), no gene assigned.
- 5-10-Methylenetetrahydrofolate + FADH2 + tRNA UpsiC => FAD + Tetrahydrofolate + tRNA TpsiC in the cytosol. 5,10-Methylenetetrahydrofolate:tRNA-UpsiC (EC 2.1.1.74), no gene assigned.
- NAD + Dihydrolipoamide <=> NADH + H+ + Lipoamide in the cytosol. Dihydrolipoamide:NAD+ oxidoreductase (EC 1.8.1.4), no gene assigned.
- H+ + 3-Methyl-2-oxobutanoate + Lipoamide => CO2 + S-(2-Methylpropionyl)-dihydrolipoamide in the cytosol. 3-methyl-2-oxobutanoate:[dihydrolipoyllysine-residue (EC 1.2.4.4), no gene assigned.
- H+ + 4MOP + Lipoamide => CO2 + S-(3-Methylbutanoyl)-dihydrolipoamide in the cytosol. 4-methyl-2-oxopentanoate:[dihydrolipoyllysine-residue (EC 1.2.4.4), no gene assigned.
- H+ + Lipoamide + 3MOP => CO2 + S-(2-Methylbutanoyl)-dihydrolipoamide in the cytosol. (S)-3-Methyl-2-oxopentanoate:[dihydrolipoyllysine-residue (EC 1.2.4.4), no gene assigned.
- H+ + 4MOP + Lipoamide => CO2 + S-(3-Methylbutanoyl)-dihydrolipoamide-E in the cytosol. 4-methyl-2-oxopentanoate:[dihydrolipoyllysine-residue (EC 1.2.4.4), no gene assigned.
- H+ + Lipoamide + 3MOP => CO2 + S-(2-Methylbutanoyl)-dihydrolipoamide-E in the cytosol. (S)-3-Methyl-2-oxopentanoate:[dihydrolipoyllysine-residue (EC 1.2.4.4), no gene assigned.
- Glycine + H+ + Lipoamide <=> CO2 + S-aminomethyldihydrolipoamide in the cytosol. glycine-cleavage complex (lipoamide), mitochondrial (EC 1.4.4.2), no gene assigned.
- Pyruvate + dCTP <=> Phosphoenolpyruvate + dCDP in the cytosol. rxn90004 (EC 2.7.1.40), no gene assigned.
- Phosphoenolpyruvate + CDP => Pyruvate + CTP in the cytosol. CTP:pyruvate O2-phosphotransferase (EC 2.7.1.40), no gene assigned.
- Pyruvate + TTP <=> Phosphoenolpyruvate + dTDP in the cytosol. rxn90005 (EC 2.7.1.40), no gene assigned.
- UDP + Phosphoenolpyruvate => Pyruvate + UTP in the cytosol. UTP:pyruvate O2-phosphotransferase (EC 2.7.1.40), no gene assigned.
- UTP + D-fructose-6-phosphate => UDP + D-fructose-1,6-bisphosphate in the cytosol. UTP:D-fructose-6-phosphate 1-phosphotransferase (EC 2.7.1.11), no gene assigned.
- UTP + Sedoheptulose7-phosphate => UDP + Sedoheptulose 1,7-bisphosphate in the cytosol. UTP:Sedoheptulose 7-phosphate 1-phosphotransferase (EC 2.7.1.11), no gene assigned.
- UTP + N-Acetyl-D-glucosamine1-phosphate <=> PPi + UDP-N-acetyl-D-galactosamine in the cytosol. UDP-N-acetylglucosamine diphosphorylase (EC 2.7.7.23), no gene assigned.
- H2O + UDP-N-acetyl-D-galactosamine => UMP + N-Acetyl-D-galactosamine 1-phosphate in the cytosol. UDP-N-acetyl-D-galactosamine pyrophosphohydrolase (periplasm) (EC 3.6.1.45), no gene assigned.
- Undecaprenylphosphate + UDP-N-acetylmuramoyl-L-alanyl-D-glutamyl-L-lysyl-D-alanyl-D-alanine <=> UMP + N-acetylmuramoyl-L-alanyl-D-glutamyl-L-lysyl-D-alanyl-D-alanine-diphosphoundecaprenol in the cytosol. UDPMurAc(oyl-L-Ala-D-gamma-Glu-L-Lys-D-Ala-D-Ala):undecaprenyl- (EC 2.7.8.13), no gene assigned.
- UDP-N-acetylglucosamine + N-acetylmuramoyl-L-alanyl-D-glutamyl-L-lysyl-D-alanyl-D-alanine-diphosphoundecaprenol <=> UDP + Undecaprenyl-diphospho-N-acetylmuramoyl-(N-acetylglucosamine)-L-alanyl-D-glutamyl-L-lysyl-D-alanyl-D-alanine in the cytosol. UDP-N-acetylglucosamine-N-acetylmuramyl-(pentapeptide)pyrophosphoryl-undecaprenol N-acetylglucosamine transferase (EC 2.4.1.227), no gene assigned.
- ATP + NH3 + Undecaprenyl-diphospho-N-acetylmuramoyl-(N-acetylglucosamine)-L-alanyl-D-glutamyl-L-lysyl-D-alanyl-D-alanine => ADP + Phosphate + H+ + Undecaprenyl-diphospho-N-acetylmuramoyl-(N-acetylglucosamine)-L-alanyl-D-glutaminyl-L-lysyl-D-alanyl-D-alanine in the cytosol. Undecaprenyl-diphospho-N-acetylmuramoyl-(N-acetylglucosamine)- (EC 6.3.1.2), no gene assigned.
- Phosphoenolpyruvate + IDP => Pyruvate + ITP in the cytosol. ITP:pyruvate O2-phosphotransferase (EC 2.7.1.40), no gene assigned.
- ITP + D-fructose-6-phosphate => IDP + D-fructose-1,6-bisphosphate in the cytosol. ITP:D-fructose-6-phosphate 1-phosphotransferase (EC 2.7.1.11), no gene assigned.
- AMP + ITP <=> ADP + IDP in the cytosol. adentylate kinase (ITP) (EC 2.7.4.3), no gene assigned.
- ITP + Sedoheptulose7-phosphate => IDP + Sedoheptulose 1,7-bisphosphate in the cytosol. ITP:Sedoheptulose 7-phosphate 1-phosphotransferase (EC 2.7.1.11), no gene assigned.
- CTP + D-fructose-6-phosphate => CDP + D-fructose-1,6-bisphosphate in the cytosol. CTP:D-fructose-6-phosphate 1-phosphotransferase (EC 2.7.1.11), no gene assigned.
- CTP + Sedoheptulose7-phosphate => CDP + Sedoheptulose 1,7-bisphosphate in the cytosol. CTP:Sedoheptulose 7-phosphate 1-phosphotransferase (EC 2.7.1.11), no gene assigned.
- CTP + 1,2-didodecanoyl-sn-glycerol 3-phosphate <=> PPi + CDP-1,2-didodecanoylglycerol in the cytosol. CDP-diacylglycerol synthetase (n-C12:0) (EC 2.7.7.41), no gene assigned.
- Glycerol-3-phosphate + CDP-1,2-didodecanoylglycerol <=> CMP + Phosphatidylglycerophosphate didodecanoyl in the cytosol. Phosphatidylglycerol synthase (n-C12:0) (EC 2.7.8.5), no gene assigned.
- H2O + Phosphatidylglycerophosphate didodecanoyl => Phosphate + H+ + Phosphatidylglycerol didodecanoyl in the cytosol. phosphatidylglycerol phosphate phosphatase (n-C14:0) (EC 3.1.3.27), no gene assigned.
- CTP + 1,2-ditetradecanoyl-sn-glycerol 3-phosphate <=> PPi + CDP-1,2-ditetradecanoylglycerol in the cytosol. CDP-diacylglycerol synthetase (n-C14:0) (EC 2.7.7.41), no gene assigned.
- Glycerol-3-phosphate + CDP-1,2-ditetradecanoylglycerol <=> CMP + Phosphatidylglycerophosphate ditetradecanoyl in the cytosol. Phosphatidylglycerol synthase (n-C14:0) (EC 2.7.8.5), no gene assigned.
- H2O + Phosphatidylglycerophosphate ditetradecanoyl => Phosphate + H+ + Phosphatidylglycerol ditetradecanoyl in the cytosol. phosphatidylglycerol phosphate phosphatase (n-C14:0) (EC 3.1.3.27), no gene assigned.
- CTP + 1,2-ditetradec-7-enoyl-sn-glycerol 3-phosphate <=> PPi + CDP-1,2-ditetradec-7-enoylglycerol in the cytosol. CDP-diacylglycerol synthetase (n-C14:1) (EC 2.7.7.41), no gene assigned.
- Glycerol-3-phosphate + CDP-1,2-ditetradec-7-enoylglycerol <=> CMP + Phosphatidylglycerophosphate ditetradec-7-enoyl in the cytosol. Phosphatidylglycerol synthase (n-C14:1) (EC 2.7.8.5), no gene assigned.
- H2O + Phosphatidylglycerophosphate ditetradec-7-enoyl => Phosphate + H+ + Phosphatidylglycerol ditetradec-7-enoyl in the cytosol. phosphatidylglycerol phosphate phosphatase (n-C14:1) (EC 3.1.3.27), no gene assigned.
- CTP + 1,2-dihexadecanoyl-sn-glycerol 3-phosphate <=> PPi + CDP-1,2-dihexadecanoylglycerol in the cytosol. CDP-diacylglycerol synthetase (n-C16:0) (EC 2.7.7.41), no gene assigned.
- Glycerol-3-phosphate + CDP-1,2-dihexadecanoylglycerol => CMP + Phosphatidylglycerophosphate dihexadecanoyl in the cytosol. Phosphatidylglycerol synthase (n-C16:0) (EC 2.7.8.5), no gene assigned.
- H2O + Phosphatidylglycerophosphate dihexadecanoyl => Phosphate + H+ + Phosphatidylglycerol dihexadecanoyl in the cytosol. phosphatidylglycerol phosphate phosphatase (n-C16:0) (EC 3.1.3.27), no gene assigned.
- CTP + 1,2-dihexadec-9-enoyl-sn-glycerol 3-phosphate <=> PPi + CDP-1,2-dihexadec-9-enoylglycerol in the cytosol. CDP-diacylglycerol synthetase (n-C16:1) (EC 2.7.7.41), no gene assigned.
- Glycerol-3-phosphate + CDP-1,2-dihexadec-9-enoylglycerol <=> CMP + Phosphatidylglycerophosphate dihexadec-9-enoyl in the cytosol. Phosphatidylglycerol synthase (n-C16:1) (EC 2.7.8.5), no gene assigned.
- H2O + Phosphatidylglycerophosphate dihexadec-9-enoyl => Phosphate + H+ + Phosphatidylglycerol dihexadec-9-enoyl in the cytosol. phosphatidylglycerol phosphate phosphatase (n-C16:1) (EC 3.1.3.27), no gene assigned.
- CTP + 1,2-dioctadecanoyl-sn-glycerol 3-phosphate <=> PPi + CDP-1,2-dioctadecanoylglycerol in the cytosol. CDP-diacylglycerol synthetase (n-C18:0) (EC 2.7.7.41), no gene assigned.
- Glycerol-3-phosphate + CDP-1,2-dioctadecanoylglycerol <=> CMP + Phosphatidylglycerophosphate dioctadecanoyl in the cytosol. Phosphatidylglycerol synthase (n-C18:0) (EC 2.7.8.5), no gene assigned.
- H2O + Phosphatidylglycerophosphate dioctadecanoyl => Phosphate + H+ + Phosphatidylglycerol dioctadecanoyl in the cytosol. phosphatidylglycerol phosphate phosphatase (n-C18:0) (EC 3.1.3.27), no gene assigned.
- CTP + 1,2-dioctadec-11-enoyl-sn-glycerol 3-phosphate <=> PPi + CDP-1,2-dioctadec-11-enoylglycerol in the cytosol. CDP-diacylglycerol synthetase (n-C18:1) (EC 2.7.7.41), no gene assigned.
- Glycerol-3-phosphate + CDP-1,2-dioctadec-11-enoylglycerol <=> CMP + Phosphatidylglycerophosphate dioctadec-11-enoyl in the cytosol. Phosphatidylglycerol synthase (n-C18:1) (EC 2.7.8.5), no gene assigned.
- H2O + Phosphatidylglycerophosphate dioctadec-11-enoyl => Phosphate + H+ + Phosphatidylglycerol dioctadec-11-enoyl in the cytosol. phosphatidylglycerol phosphate phosphatase (n-C18:1) (EC 3.1.3.27), no gene assigned.
- CTP + flavodoxin (reduced) <=> H2O + dCTP + flavodoxin (oxidized) in the cytosol. ribonucleoside-triphosphate reductase (CTP) (flavodoxin), no gene assigned.
- NADPH + H+ + flavodoxin (oxidized) <=> NADP + flavodoxin (reduced) in the cytosol. flavodoxin reductase (NADPH) (EC 1.18.1.2), no gene assigned.
- ATP + flavodoxin (reduced) <=> H2O + dATP + flavodoxin (oxidized) in the cytosol. ribonucleoside-triphosphate reductase (ATP) (flavodoxin), no gene assigned.
- H+ + dATP + 3-Phosphoglycerate <=> dADP + 1,3-Bisphospho-D-glycerate in the cytosol. rxn90003 (EC 2.7.2.3), no gene assigned.
- H+ + 3-Phosphoglycerate + dGTP <=> 1,3-Bisphospho-D-glycerate + dGDP in the cytosol. rxn90002 (EC 2.7.2.3), no gene assigned.
- CTP + L-Cysteine + 4-phosphopantothenate => Phosphate + H+ + CDP + (R)-4'-Phosphopantothenoyl-L-cysteine in the cytosol. phosphopantothenate-cysteine ligase (EC 6.3.2.5), no gene assigned.
- CTP + 1,2-diisoheptadecanoyl-sn-glycerol 3-phosphate <=> PPi + CDP-1,2-diisoheptadecanoylglycerol in the cytosol. isoheptadecanoyl-phosphatidate cytidylyltransferase (EC 2.7.7.41), no gene assigned.
- Glycerol-3-phosphate + CDP-1,2-diisoheptadecanoylglycerol => CMP + Diisoheptadecanoylphosphatidylglycerophosphate in the cytosol. isoheptadecanoyl-CDPdiacylglycerol:sn-glycerol-3-phosphate 3-phosphatidyltransferase (EC 2.7.8.5), no gene assigned.
- H2O + Diisoheptadecanoylphosphatidylglycerophosphate => Phosphate + H+ + Diisoheptadecanoylphosphatidylglycerol in the cytosol. isoheptadecanoyl-Phosphatidylglycerophosphate phosphohydrolase (EC 3.1.3.27), no gene assigned.
- CTP + 1,2-dianteisoheptadecanoyl-sn-glycerol 3-phosphate <=> PPi + CDP-1,2-dianteisoheptadecanoylglycerol in the cytosol. anteisoheptadecanoyl-phosphatidate cytidylyltransferase (EC 2.7.7.41), no gene assigned.
- Glycerol-3-phosphate + CDP-1,2-dianteisoheptadecanoylglycerol => CMP + Dianteisoheptadecanoylphosphatidylglycerophosphate in the cytosol. anteisoheptadecanoyl-CDPdiacylglycerol:sn-glycerol-3-phosphate 3-phosphatidyltransferase (EC 2.7.8.5), no gene assigned.
- H2O + Dianteisoheptadecanoylphosphatidylglycerophosphate => Phosphate + H+ + Dianteisoheptadecanoylphosphatidylglycerol in the cytosol. anteisoheptadecanoyl-Phosphatidylglycerophosphate phosphohydrolase (EC 3.1.3.27), no gene assigned.
- CTP + 1,2-diisotetradecanoyl-sn-glycerol 3-phosphate <=> PPi + CDP-1,2-diisotetradecanoylglycerol in the cytosol. isotetradecanoyl-phosphatidate cytidylyltransferase (EC 2.7.7.41), no gene assigned.
- Glycerol-3-phosphate + CDP-1,2-diisotetradecanoylglycerol => CMP + Diisotetradecanoylphosphatidylglycerophosphate in the cytosol. isotetradecanoyl-CDPdiacylglycerol:sn-glycerol-3-phosphate 3-phosphatidyltransferase (EC 2.7.8.5), no gene assigned.
- H2O + Diisotetradecanoylphosphatidylglycerophosphate => Phosphate + H+ + Diisotetradecanoylphosphatidylglycerol in the cytosol. isotetradecanoyl-Phosphatidylglycerophosphate phosphohydrolase (EC 3.1.3.27), no gene assigned.
- CTP + 1,2-diisopentadecanoyl-sn-glycerol 3-phosphate <=> PPi + CDP-1,2-diisopentadecanoylglycerol in the cytosol. isopentadecanoyl-phosphatidate cytidylyltransferase (EC 2.7.7.41), no gene assigned.
- Glycerol-3-phosphate + CDP-1,2-diisopentadecanoylglycerol => CMP + Diisopentadecanoylphosphatidylglycerophosphate in the cytosol. isopentadecanoyl-CDPdiacylglycerol:sn-glycerol-3-phosphate 3-phosphatidyltransferase (EC 2.7.8.5), no gene assigned.
- H2O + Diisopentadecanoylphosphatidylglycerophosphate => Phosphate + H+ + Diisopentadecanoylphosphatidylglycerol in the cytosol. isopentadecanoyl-Phosphatidylglycerophosphate phosphohydrolase (EC 3.1.3.27), no gene assigned.
- CTP + 1,2-dianteisopentadecanoyl-sn-glycerol 3-phosphate <=> PPi + CDP-1,2-dianteisopentadecanoylglycerol in the cytosol. anteisopentadecanoyl-phosphatidate cytidylyltransferase (EC 2.7.7.41), no gene assigned.
- Glycerol-3-phosphate + CDP-1,2-dianteisopentadecanoylglycerol => CMP + Dianteisopentadecanoylphosphatidylglycerophosphate in the cytosol. anteisopentadecanoyl-CDPdiacylglycerol:sn-glycerol-3-phosphate 3-phosphatidyltransferase (EC 2.7.8.5), no gene assigned.
- H2O + Dianteisopentadecanoylphosphatidylglycerophosphate => Phosphate + H+ + Dianteisopentadecanoylphosphatidylglycerol in the cytosol. anteisopentadecanoyl-Phosphatidylglycerophosphate phosphohydrolase (EC 3.1.3.27), no gene assigned.
- CTP + 1,2-diisohexadecanoyl-sn-glycerol 3-phosphate <=> PPi + CDP-1,2-diisohexadecanoylglycerol in the cytosol. isohexadecanoyl-phosphatidate cytidylyltransferase (EC 2.7.7.41), no gene assigned.
- Glycerol-3-phosphate + CDP-1,2-diisohexadecanoylglycerol => CMP + Diisohexadecanoylphosphatidylglycerophosphate in the cytosol. isohexadecanoyl-CDPdiacylglycerol:sn-glycerol-3-phosphate 3-phosphatidyltransferase (EC 2.7.8.5), no gene assigned.
- H2O + Diisohexadecanoylphosphatidylglycerophosphate => Phosphate + H+ + Diisohexadecanoylphosphatidylglycerol in the cytosol. isohexadecanoyl-Phosphatidylglycerophosphate phosphohydrolase (EC 3.1.3.27), no gene assigned.
- 2-Oxobutyrate + 2-Hydroxyethyl-ThPP => TPP + 2-Aceto-2-hydroxybutanoate in the cytosol. (S)-2-Aceto-2-hydroxybutanoate pyruvate-lyase (carboxylating) (EC 2.2.1.6), no gene assigned.
- TPP + D-Xylulose5-phosphate <=> Glyceraldehyde3-phosphate + 2-(1,2-Dihydroxyethyl)-TPP in the cytosol. D-xylulose-5-phosphate:thiamin diphosphate (EC 2.2.1.1, 2.2.1.3), no gene assigned.
- TPP + Sedoheptulose7-phosphate <=> ribose-5-phosphate + 2-(1,2-Dihydroxyethyl)-TPP in the cytosol. D-Sedoheptulose-7-phosphate:thiamin diphosphate (EC 2.2.1.1), no gene assigned.
- NAD + D-mannitol-1-phosphate <=> NADH + H+ + D-fructose-6-phosphate in the cytosol. D-Mannitol-1-phosphate:NAD+ 5-oxidoreductase (EC 1.1.1.17), no gene assigned.
- PPi + D-fructose-6-phosphate => Phosphate + H+ + D-fructose-1,6-bisphosphate in the cytosol. Pyrophosphate:D-fructose-6-phosphate 1-phosphotransferase (EC 2.7.1.90), no gene assigned.
- D-glucose-6-phosphate <=> D-fructose-6-phosphate in the cytosol. D-Glucose-6-phosphate ketol-isomerase (EC 5.3.1.9), no gene assigned.
- H2O + Glycerophosphodiester => Alcohol + Glycerol-3-phosphate in the cytosol. Glycerophosphodiester glycerophosphohydrolase (EC 3.1.4.46), no gene assigned.
- Glycerol-3-phosphate + 0.1 Palmitoyl-CoA + 0.03 strcoa + 0.03 Myristoyl-CoA + 0.07 fa11coa + 0.17 fa12coa + 0.01 fa1coa + 0.2 fa3coa + 0.34 fa4coa + 0.05 fa6coa <=> CoA + 0.01 1ag3p_BS in the cytosol. G3POA_BS (EC 2.3.1.15), no gene assigned.
- Glycerol-3-phosphate + 0.1 Palmitoyl-CoA + 0.03 strcoa + 0.03 Myristoyl-CoA + 0.07 Iso-C17:0 CoA + 0.17 Anteiso-C17:0 CoA + 0.01 Iso-C14:0 CoA + 0.2 Iso-C15:0 CoA + 0.34 Anteiso-C15:0 CoA + 0.05 Iso-C16:0 CoA <=> CoA + 0.01 1ag3p_BS in the cytosol. glycerol-3-phosphate O-acyltransferase (EC 2.3.1.15), no gene assigned.
- Glycerol-3-phosphate + Dodecanoyl-ACP => ACP + 1-dodecanoyl-sn-glycerol 3-phosphate in the cytosol. glycerol-3-phosphate acyltransferase (C12:0) (EC 2.3.1.15), no gene assigned.
- CoA + Myristoyl-ACP <=> Myristoyl-CoA + ACP in the cytosol. tetradecanoyl-ACP:[acyl-carrier-protein] transferase (EC 2.3.1.1), no gene assigned.
- Glycerol-3-phosphate + Myristoyl-CoA => CoA + 1-tetradecanoyl-sn-glycerol 3-phosphate in the cytosol. myristoyl-glycerol-3-phosphate O-acyltransferase (EC 2.3.1.15), no gene assigned.
- H2O + 1-tetradecanoyl-sn-glycerol 3-phosphate => H+ + Glycerol-3-phosphate + Myristic acid in the cytosol. Lysophospholipase L1 (2-acylglycerophosphotidate, n-C14:0) (periplasm) (EC 3.1.1.5), no gene assigned.
- Glycerol-3-phosphate + Myristoyl-ACP => ACP + 1-tetradecanoyl-sn-glycerol 3-phosphate in the cytosol. glycerol-3-phosphate acyltransferase (C14:0) (EC 2.3.1.15), no gene assigned.
- Glycerol-3-phosphate + Tetradecenoyl-ACP <=> ACP + 1-tetradec-7-enoyl-sn-glycerol 3-phosphate in the cytosol. glycerol-3-phosphate acyltransferase (C14:1) (EC 2.3.1.15), no gene assigned.
- Glycerol-3-phosphate + Octadecenoyl-ACP <=> ACP + 1-octadec-11-enoyl-sn-glycerol 3-phosphate in the cytosol. glycerol-3-phosphate acyltransferase (C18:1) (EC 2.3.1.15), no gene assigned.
- H2O + 1-octadec-11-enoyl-sn-glycerol 3-phosphate => H+ + Glycerol-3-phosphate + octadecenoate in the cytosol. Lysophospholipase L1 (2-acylglycerophosphotidate, n-C18:1) (periplasm) (EC 3.1.1.5), no gene assigned.
- Glycerol-3-phosphate + Palmitoyl-ACP => ACP + 1-hexadecanoyl-sn-glycerol 3-phosphate in the cytosol. glycerol-3-phosphate acyltransferase (C16:0) (EC 2.3.1.15), no gene assigned.
- H2O + 1-hexadecanoyl-sn-glycerol 3-phosphate => H+ + Glycerol-3-phosphate + Palmitate in the cytosol. Lysophospholipase L1 (2-acylglycerophosphotidate, n-C16:0) (periplasm) (EC 3.1.1.5), no gene assigned.
- Glycerol-3-phosphate + Hexadecenoyl-ACP => ACP + 1-hexadec-9-enoyl-sn-glycerol 3-phosphate in the cytosol. glycerol-3-phosphate acyltransferase (C16:1) (EC 2.3.1.15), no gene assigned.
- H2O + 1-hexadec-9-enoyl-sn-glycerol 3-phosphate => H+ + Glycerol-3-phosphate + hexadecenoate in the cytosol. Lysophospholipase L1 (2-acylglycerophosphotidate, n-C16:1) (periplasm) (EC 3.1.1.5), no gene assigned.
- Glycerol-3-phosphate + Octadecanoyl-ACP => ACP + 1-octadecanoyl-sn-glycerol 3-phosphate in the cytosol. glycerol-3-phosphate acyltransferase (C18:0) (EC 2.3.1.15), no gene assigned.
- H2O + 1-octadecanoyl-sn-glycerol 3-phosphate => H+ + Glycerol-3-phosphate + ocdca in the cytosol. Lysophospholipase L1 (2-acylglycerophosphotidate, n-C18:0) (periplasm) (EC 3.1.1.5), no gene assigned.
- Glycerol-3-phosphate + Palmitoyl-CoA => CoA + 1-hexadecanoyl-sn-glycerol 3-phosphate in the cytosol. palmitoyl-glycerol-3-phosphate O-acyltransferase (EC 2.3.1.15), no gene assigned.
- Glycerol-3-phosphate + fa11coa => CoA + 1-isoheptadecanoyl-sn-glycerol 3-phosphate in the cytosol. isoheptadecanoyl-glycerol-3-phosphate O-acyltransferase (EC 2.3.1.15), no gene assigned.
- Glycerol-3-phosphate + fa12coa => CoA + 1-anteisoheptadecanoyl-sn-glycerol 3-phosphate in the cytosol. anteisoheptadecanoyl-glycerol-3-phosphate O-acyltransferase (EC 2.3.1.15), no gene assigned.
- Glycerol-3-phosphate + fa1coa => CoA + 1-isotetradecanoyl-sn-glycerol 3-phosphate in the cytosol. isotetradecanoyl-glycerol-3-phosphate O-acyltransferase (EC 2.3.1.15), no gene assigned.
- Glycerol-3-phosphate + fa3coa => CoA + 1-isopentadecanoyl-sn-glycerol 3-phosphate in the cytosol. isopentadecanoyl-glycerol-3-phosphate O-acyltransferase (EC 2.3.1.15), no gene assigned.
- Glycerol-3-phosphate + fa4coa => CoA + 1-anteisopentadecanoyl-sn-glycerol 3-phosphate in the cytosol. anteisopentadecanoyl-glycerol-3-phosphate O-acyltransferase (EC 2.3.1.15), no gene assigned.
- Glycerol-3-phosphate + fa6coa => CoA + 1-isohexadecanoyl-sn-glycerol 3-phosphate in the cytosol. isohexadecanoyl-glycerol-3-phosphate O-acyltransferase (EC 2.3.1.15), no gene assigned.
- ATP + CoA + H+ + ocdca => PPi + AMP + strcoa in the cytosol. fatty-acid-CoA ligase (octadecanoate transport via vectoral Co-A coupling) (EC 6.2.1.3), no gene assigned.
- ATP + CoA + H+ + hexadecenoate => PPi + AMP + Hexadecenoyl-CoA in the cytosol. fatty-acid-CoA ligase (hexadecenoate transport via vectoral Co-A coupling) (EC 6.2.1.3), no gene assigned.
- ATP + CoA + H+ + octadecenoate => PPi + AMP + Octadecenoyl-CoA in the cytosol. fatty-acid-CoA ligase (octadecenoate transport via vectoral Co-A coupling) (EC 6.2.1.3), no gene assigned.
- H2O + 1-tetradec-7-enoyl-sn-glycerol 3-phosphate => H+ + Glycerol-3-phosphate + tetradecenoate in the cytosol. Lysophospholipase L1 (2-acylglycerophosphotidate, n-C14:1) (periplasm) (EC 3.1.1.5), no gene assigned.
- ATP + CoA + H+ + tetradecenoate => PPi + AMP + Tetradecenoyl-CoA in the cytosol. fatty-acid-CoA ligase (tetradecenoate transport via vectoral Co-A coupling) (EC 6.2.1.3), no gene assigned.
- H2O + 1-dodecanoyl-sn-glycerol 3-phosphate => H+ + Glycerol-3-phosphate + ddca in the cytosol. Lysophospholipase L1 (2-acylglycerophosphotidate, n-C12:0) (periplasm) (EC 3.1.1.5), no gene assigned.
- ATP + CoA + H+ + ddca => PPi + AMP + Lauroyl-CoA in the cytosol. fatty-acid-CoA ligase (dodecanoate transport via vectoral Co-A coupling) (EC 6.2.1.3), no gene assigned.
- H2O + Glycerone-phosphate => Phosphate + H+ + Glycerone in the cytosol. Glycerone phosphate phosphohydrolase (alkaline optimum) (EC 3.1.3.1), no gene assigned.
- 2 S + Dethiobiotin => BIOT + H2S in the cytosol. Dethiobiotin:sulfur sulfurtransferase (EC 2.8.1.6), no gene assigned.
- H2O + sn-glycero-3-Phospho-1-inositol => Glycerol-3-phosphate + L-Inositol in the cytosol. sn-Glycero-3-phospho-1-inositol glycerophosphohydrolase (EC 3.1.4.44, 3.1.4.46), no gene assigned.
- H2O + S-Ribosylhomocysteine => D-Ribose + Homocysteine in the cytosol. S-(5-deoxy-D-ribos-5-yl)-L-homocysteine homocysteine-lyase (EC 4.4.1.21), no gene assigned.
- Citrate <=> Isocitrate in the cytosol. citrate hydro-lyase (EC 4.2.1.3), no gene assigned.
- H2O + Lactose-6-phosphate => Phosphate + H+ + LACT in the cytosol. Lactose 6-phosphate galactohydrolase (EC 3.2.1.23), no gene assigned.
- H2O + LACT => D-Glucose + Galactose in the cytosol. Lactose galactohydrolase (EC 3.2.1.108, 3.2.1.23), no gene assigned.
- Maltose + Maltohexaose <=> D-Glucose + Maltoheptaose in the cytosol. Amylomaltase (maltohexaose) (EC 2.4.1.25), no gene assigned.
- ATP + D-Glucose => ADP + beta-D-Glucose 6-phosphate in the cytosol. Glucokinase (EC 2.7.1.2), no gene assigned.
- H2O + alpha-Methyl-D-glucoside <=> D-Glucose + Methanol in the cytosol. beta-glucosidase (methyl-alpha-D-glucoside) (EC 3.2.1.21), no gene assigned.
- H2O + beta-Methylglucoside <=> D-Glucose + Methanol in the cytosol. beta-glucosidase (EC 3.2.1.21), no gene assigned.
- H2O + Protein glutamate methyl ester <=> H+ + Methanol + Protein glutamate in the cytosol. Protein-L-glutamate-O4-methyl-ester acylhydrolase (EC 3.1.1.61), no gene assigned.
- S-Adenosyl-L-methionine + Protein glutamate => S-Adenosyl-homocysteine + Protein glutamate methyl ester in the cytosol. S-Adenosyl-L-methionine:protein-L-glutamate O-methyltransferase (EC 2.1.1.80), no gene assigned.
- beta D-Galactose <=> Galactose in the cytosol. aldose-1-epimerase (EC 5.1.3.3), no gene assigned.
- Phosphate + N-D-Ribosylpyrimidine <=> Pyrimidine + Ribose 1-phosphate in the cytosol. Pyrimidine-nucleoside:orthophosphate alpha-D-ribosyltransferase (EC 2.4.2.2), no gene assigned.
- NADPH + H+ + 5-Dehydroshikimate => NADP + Shikimate in the cytosol. Shikimate:NADP+ 5-oxidoreductase (EC 1.1.1.25), no gene assigned.
- H2O + 3-Lysolecithin => Carboxylic acid + H+ + Glycerophosphocholine in the cytosol. 2-Acyl-sn-glycero-3-phosphocholine acylhydrolase (EC 3.1.1.5), no gene assigned.
- H2O + D-O-Phosphoserine => Phosphate + H+ + D-Serine in the cytosol. D-O-Phosphoserine phosphohydrolase (EC 3.1.3.3), no gene assigned.
- dTDPglucose <=> dTDP-galactose in the cytosol. dTDPglucose 4-epimerase (EC 5.1.3.2), no gene assigned.
- H2O + 3'-Ribonucleotide => Phosphate + H+ + Ribonucleoside in the cytosol. 3'-Ribonucleotide phosphohydrolase (EC 3.1.3.6), no gene assigned.
- H2O + 2',3'-Cyclic nucleotide => Nucleoside 3'-phosphate in the cytosol. Nucleoside-2',3'-cyclic-phosphate 3'-nucleotidohydrolase (EC 3.1.4.16), no gene assigned.
- H2O + Galactosylglycerol => Glycerol + Galactose in the cytosol. Galactosylglycerol galactohydrolase (EC 3.2.1.23), no gene assigned.
- NAD + (S,S)-2,3-Butanediol <=> NADH + H+ + (S)-Acetoin in the cytosol. (S,S)-Butane-2,3-diol:NAD+ oxidoreductase (EC 1.1.1.76), no gene assigned.
- H2O + N-Acetylmuramoyl-Ala <=> L-Alanine + N-Acetyl-D-muramoate in the cytosol. N-Acetylmuramoyl-Ala amidohydrolase (EC 3.5.1.28), no gene assigned.
- L-Alanine + GSH <=> Cys-Gly + 5-L-Glutamyl-L-alanine in the cytosol. g-glutamyltransferase (EC 2.3.2.2), no gene assigned.
- H2O + N-Acetylmuramoyl-Ala <=> L-Alanine + N-Acetylmuramate in the cytosol. N-Acetylmuramoyl-Ala amidohydrolase (EC 3.5.1.28), no gene assigned.
- 3-Phospho-D-erythronate <=> H2O + Phosphoenol-4-deoxy-3-tetrulosonate in the cytosol. 3-Phospho-D-erythronate hydro-lyase (EC 4.2.1.11), no gene assigned.
- NADP + Phosphate + L-Glutamate1-semialdehyde <=> NADPH + L-Glutamyl 1-phosphate in the cytosol. (S)-4-Amino-5-oxopentanoate:NADP+ 5-oxidoreductase (EC 1.2.1.41), no gene assigned.
- NADH + H+ + Androstanolone => NAD + Androstan-3alpha,17beta-diol in the cytosol. Androstan-3alpha,17beta-diol:NAD+ oxidoreductase (EC 1.1.1.53), no gene assigned.
- H2O + 1-Alkenylglycerophosphocholine => H+ + Glycerophosphocholine + Alkenate in the cytosol. 1-(1-Alkenyl)-sn-glycero-3-phosphocholine acylhydrolase (EC 3.1.1.5), no gene assigned.
- H2O + ATP + Selenomethionine <=> Phosphate + PPi + Se-Adenosylselenomethionine in the cytosol. ATP:L-methione S-adenosyltransferase (EC 2.5.1.6), no gene assigned.
- NADPH + H+ + GDP-4-oxo-L-rhamnose => NADP + GDP-L-rhamnose in the cytosol. dTDP-6-deoxy-L-mannose:NADP+ 4-oxidoreductase (EC 1.1.1.133), no gene assigned.
- NAD + 5beta-Cholestane-3alpha,7alpha,26-triol <=> NADH + H+ + 3alpha,7alpha-Dihydroxy-5beta-cholestan-26-al in the cytosol. rxn03282 (EC 1.1.1.1), no gene assigned.
- ATP + NH3 + Undecaprenyl-diphospho-N-acetylmuramoyl--N-acetylglucosamine-L-ala-D-glu-meso-2-6-diaminopimeloyl-D-ala-D-ala => ADP + Phosphate + H+ + Undecaprenyl-diphospho-N-acetylmuramoyl-(N-acetylglucosamine)-L-alanyl-D-glutaminyl-meso-2,6-diaminopimeloyl-D-alanyl-D-alanine in the cytosol. Undecaprenyl-diphospho-N-acetylmuramoyl-(N-acetylglucosamine)- (EC 6.3.1.2), no gene assigned.
- H2O + GA1 => Galactose + GA2 in the cytosol. Gal-beta1->3GalNAc-beta1->4Gal-beta1->4Glc-beta1->1'Cer (EC 3.2.1.23), no gene assigned.
- trans-3-Chloro-2-propene-1-ol => 2 H+ + 3-Chloroallyl aldehyde in the cytosol. rxn03548 (EC 1.1.1.1), no gene assigned.
- cis-3-Chloro-2-propene-1-ol => 2 H+ + 3-Chloroallyl aldehyde in the cytosol. rxn03549 (EC 1.1.1.1), no gene assigned.
- H2O + 2-Hydroxy-5-methyl-cis,cis-muconic semialdehyde => Formate + H+ + 2-Oxohex-trans-4-enoate in the cytosol. 2-Hydroxy-5-methyl-cis,cis-muconic semialdehyde formylhydrolase (EC 3.7.1.9), no gene assigned.
- NADH + H+ + L-Sorbose => NAD + L-Iditol in the cytosol. L-iditol:NAD+ 2-oxidoreductase (EC 1.1.1.14), no gene assigned.
- NADPH + H+ + CoA-disulfide => NADP + 2 CoA in the cytosol. CoA:NADP+ oxidoreductase (EC 1.8.1.14), no gene assigned.
- Isopentenyldiphosphate + all trans Decaprenyl diphosphate => PPi + Bactoprenyl diphosphate in the cytosol. di-trans,poly-cis-decaprenyl-diphosphate:isopentenyl-diphosphate (EC 2.5.1.31), no gene assigned.
- Undecaprenyl-diphospho-N-acetylmuramoyl--N-acetylglucosamine-L-ala-D-glu-meso-2-6-diaminopimeloyl-D-ala-D-ala + two linked disacharide pentapeptide murein units (uncrosslinked, middle of chain) <=> Bactoprenyl diphosphate + three linked disacharide pentapeptide murein units (uncrosslinked, middle of chain) in the cytosol. murein polymerizing transglycosylase 2 (three linked units), no gene assigned.
- three linked disacharide pentapeptide murein units (uncrosslinked, middle of chain) <=> 2 D-Alanine + three disacharide linked murein units (pentapeptide crosslinked tetrapeptide (A2pm->D-ala) tetrapeptide corsslinked tetrapeptide (A2pm->D-ala)) (middle of chain) in the cytosol. murein crosslinking transpeptidase 1A:(A2pm->D-ala) (periplasm), no gene assigned.
- H2O + two disacharide linked murein units, pentapeptide crosslinked tetrapeptide (A2pm->D-ala) (middle of chain) <=> D-Alanine + two disacharide linked murein units, tetrapeptide corsslinked tetrapeptide (A2pm->D-ala) (middle of chain) in the cytosol. murein D,D-carboxypeptidase (murein5px4p) (periplasm) (EC 3.4.16.4), no gene assigned.
- H2O + three disacharide linked murein units (pentapeptide crosslinked tetrapeptide (A2pm->D-ala) tetrapeptide corsslinked tetrapeptide (A2pm->D-ala)) (middle of chain) <=> D-Alanine + three disacharide linked murein units (tetrapeptide crosslinked tetrapeptide (A2pm->D-ala) & tetrapeptide corsslinked tetrapeptide (A2pm->D-ala)) (middle of chain) in the cytosol. murein D,D-carboxypeptidase (murein5px4px4p) (periplasm) (EC 3.4.16.4), no gene assigned.
- H2O + two linked disacharide pentapeptide murein units (uncrosslinked, middle of chain) <=> D-Alanine + two linked disacharide pentapeptide and tetrapeptide murein units (uncrosslinked, middle of chain) in the cytosol. murein D,D-carboxypeptidase (murein5p5p) (periplasm) (EC 3.4.16.4), no gene assigned.